# RNA processing > RNA 3'-end processing > mRNA polyadenylation > Cleavage Factor II (CF-IIm) complex

Organism: Oryza sativa ssp. indica
Source: MapMan bin assignment (PLAZA 5.0)

RNA processing > RNA 3'-end processing > mRNA polyadenylation > Cleavage Factor II (CF-IIm) complex > component Clp1 (1):
- OsR498G0203225100.01

RNA processing > RNA 3'-end processing > mRNA polyadenylation > Cleavage Factor II (CF-IIm) complex > component Pcf11 (2):
- OsR498G0815333200.01
- OsR498G0917963000.01

Identifier: 16.3.1.5
Parent bin: RNA processing > RNA 3'-end processing > mRNA polyadenylation
Child terms with annotated genes: RNA processing > RNA 3'-end processing > mRNA polyadenylation > Cleavage Factor II (CF-IIm) complex > component Clp1 (1); RNA processing > RNA 3'-end processing > mRNA polyadenylation > Cleavage Factor II (CF-IIm) complex > component Pcf11 (2)
